Organism: Dissulfurispira thermophila T55J, genome GCF_014701235.1 (Other_Bacteria); 1 of 12 orthologous groups of one pathway present.

- TadD, Flp/Tad pilus assembly pilotin TadD, contains TPR repeats (COG5010): JTV28_RS06620 (WP_203471581.1, 549 aa), JTV28_RS08330 (WP_203471898.1, 191 aa), JTV28_RS10905 (WP_203472365.1, 189 aa)
Not found in this genome: CpaA (COG4960), CpaB (COG3745), CpaC (COG4964), CpaE (COG4963), CpaF (COG4962), Flp (COG3847), RcpB (COG6008), TadB (COG4965), TadC (COG2064), TadE (COG4961), TadF (COG6007)

Pathway or system: Flp/Tad pili.
